Ascorbate and aldarate metabolism in Escherichia coli ERR2221113
Subsystem of AGORA2 Escherichia coli ERR2221113, a genome-scale metabolic model of Escherichia coli ERR2221113, version 2.01. It holds 6 reactions and 4 genes.

reaction | equation | compartment | EC | gene rule | PMID
ASCBPL: L-ascorbate 6-phosphate lactonase | L-ascorbate-6-phosphate + H2O -> 3-keto-L-gulonate-6-phosphate + H+ | cytosol | 3.1.1.- | ERR2221113.contigs.RAST.CDS.831 | -
GALCTD: galactarate dehydratase | D-Galactarate -> 5-Dehydro-4-deoxy-D-glucarate + H2O | cytosol | 4.2.1.42 | ERR2221113.contigs.RAST.CDS.2126 | -
GLCRAL: 5-dehydro-4-deoxyglucarate aldolase | 5-Dehydro-4-deoxy-D-glucarate -> 2-Hydroxy-3-oxopropanoate + Pyruvate | cytosol | 4.1.2.20 | ERR2221113.contigs.RAST.CDS.2130 | -
2DH3DGLCA: 2-dehydro-3-deoxyglucarate aldolase (EC 4.1.2.20) | 2-Hydroxy-3-oxopropanoate + Pyruvate <-> 2-Dehydro-3-deoxy-D-glucarate | cytosol | 4.1.2.20 | ERR2221113.contigs.RAST.CDS.2130 | -
GLCRD: glucarate dehydratase | D-glucarate(2-) -> 5-Dehydro-4-deoxy-D-glucarate + H2O | cytosol | 4.2.1.40 | ERR2221113.contigs.RAST.CDS.4660 | -
GLCRHL: D-glucarate hydro-lyase | D-glucarate(2-) -> 2-Dehydro-3-deoxy-D-glucarate + H2O | cytosol | 4.2.1.40 | ERR2221113.contigs.RAST.CDS.4660 | -